Lipoprotein biosynthesis (diacylglyceryl transfer) in Pelagibaculum spongiae

Class: Protein modification. Proteins placed by automatic annotation (unreviewed entries).

Member: phosphatidylglycerol--prolipoprotein diacylglyceryl transferase (EC 2.5.1.145). Genes: lgt (DC094_05155, A0A2V1H6J9)
  L-cysteinyl-[prolipoprotein] + a 1,2-diacyl-sn-glycero-3-phospho-(1'-sn-glycerol) = an S-1,2-diacyl-sn-glyceryl-L-cysteinyl-[prolipoprotein] + sn-glycerol 1-phosphate + H(+) [RHEA:56712]
